L-histidine biosynthesis in Chryseobacterium oncorhynchi

Class: Amino-acid biosynthesis. Proteins placed by automatic annotation (unreviewed entries).

Sub-pathway: L-histidine from 5-phospho-alpha-D-ribose 1-diphosphate
Step 1 of 9: ATP phosphoribosyltransferase (EC 2.4.2.17). Genes: hisG (C1638_021275, A0A316WMC1)
  1-(5-phospho-beta-D-ribosyl)-ATP + diphosphate = 5-phospho-alpha-D-ribose 1-diphosphate + ATP [RHEA:18473]
Step 3 of 9: phosphoribosyl-AMP cyclohydrolase (EC 3.5.4.19); phosphoribosyl-ATP diphosphatase (EC 3.6.1.31). Genes: hisI (C1638_021310, A0A316WE77)
  1-(5-phospho-beta-D-ribosyl)-5'-AMP + H2O = 1-(5-phospho-beta-D-ribosyl)-5-[(5-phospho-beta-D-ribosylamino)methylideneamino]imidazole-4-carboxamide [RHEA:20049]
  1-(5-phospho-beta-D-ribosyl)-ATP + H2O = 1-(5-phospho-beta-D-ribosyl)-5'-AMP + diphosphate + H(+) [RHEA:22828]
Step 4 of 9: 1-(5-phosphoribosyl)-5-[(5-phosphoribosylamino)methylideneamino]imidazole-4-carboxamide isomerase (EC 5.3.1.16). Genes: hisA (C1638_021300, A0A316WDX3)
  1-(5-phospho-beta-D-ribosyl)-5-[(5-phospho-beta-D-ribosylamino)methylideneamino]imidazole-4-carboxamide = 5-[(5-phospho-1-deoxy-D-ribulos-1-ylimino)methylamino]-1-(5-phospho-beta-D-ribosyl)imidazole-4-carboxamide [RHEA:15469]
Step 5 of 9: imidazole glycerol-phosphate synthase (EC 4.3.2.10). Genes: hisF (C1638_021305, A0A316WHB4)
  5-[(5-phospho-1-deoxy-D-ribulos-1-ylimino)methylamino]-1-(5-phospho-beta-D-ribosyl)imidazole-4-carboxamide + L-glutamine = D-erythro-1-(imidazol-4-yl)glycerol 3-phosphate + 5-amino-1-(5-phospho-beta-D-ribosyl)imidazole-4-carboxamide + L-glutamate + H(+) [RHEA:24793]
Step 5 of 9: imidazole glycerol-phosphate synthase (EC 4.3.2.10); glutaminase (EC 3.5.1.2). Genes: hisH (C1638_021295, A0A316WDW0)
  5-[(5-phospho-1-deoxy-D-ribulos-1-ylimino)methylamino]-1-(5-phospho-beta-D-ribosyl)imidazole-4-carboxamide + L-glutamine = D-erythro-1-(imidazol-4-yl)glycerol 3-phosphate + 5-amino-1-(5-phospho-beta-D-ribosyl)imidazole-4-carboxamide + L-glutamate + H(+) [RHEA:24793]
  L-glutamine + H2O = L-glutamate + NH4(+) [RHEA:15889]
Step 6 of 9: imidazoleglycerol-phosphate dehydratase (EC 4.2.1.19); histidinol-phosphatase (EC 3.1.3.15). Genes: hisB (C1638_021290, A0A316WGY4)
  D-erythro-1-(imidazol-4-yl)glycerol 3-phosphate = 3-(imidazol-4-yl)-2-oxopropyl phosphate + H2O [RHEA:11040]
  L-histidinol phosphate + H2O = L-histidinol + phosphate [RHEA:14465]
Step 7 of 9: histidinol-phosphate transaminase (EC 2.6.1.9). Genes: hisC (C1638_021285, A0A316WDW4)
  L-histidinol phosphate + 2-oxoglutarate = 3-(imidazol-4-yl)-2-oxopropyl phosphate + L-glutamate [RHEA:23744]
Step 9 of 9: histidinol dehydrogenase (EC 1.1.1.23). Genes: hisD (C1638_021280, A0A316WDW2)
  L-histidinol + 2 NAD(+) + H2O = L-histidine + 2 NADH + 3 H(+) [RHEA:20641]
